A KEGG organism pathway
Organism: Allorhizobium ampelinum (Prokaryotes > Bacteria > Alphaproteobacteria > Allorhizobium)
Derived from the reference map by orthology, which does not show that the pathway is active here.

## Reactions
  Naringenin <=> 5,7,8-Trihydroxy-2-(4-hydroxyphenyl)-2,3-dihydro-4H-chromen-4-one (R13074). Catalysed by naringenin degradation protein FdeD: Avi_5489; naringenin degradation protein FdeE: Avi_5490.
  5,7,8-Trihydroxy-2-(4-hydroxyphenyl)-2,3-dihydro-4H-chromen-4-one <=> (2E,4E)-2,4-Dihydroxy-4-[6-(4-hydroxyphenyl)-2,4-dioxodihydro-2H-pyran-3(4H)-ylidene]but-2-enoate (R13075). Catalysed by naringenin degradation protein FdeC: Avi_5488; naringenin degradation protein FdeH: Avi_5492.
  (2E,4E)-2,4-Dihydroxy-4-[6-(4-hydroxyphenyl)-2,4-dioxodihydro-2H-pyran-3(4H)-ylidene]but-2-enoate => Oxaloacetate + 5-(4-Hydroxyphenyl)-3-oxovalero-delta-lactone. (2E,4E)-2,4-Dihydroxy-4-[6-(4-hydroxyphenyl)-2,4-dioxodihydro-2H-pyran-3(4H)-ylidene]but-2-enoate + H2O <=> 5-(4-Hydroxyphenyl)-3-oxovalero-delta-lactone + Oxaloacetate (R13076). Catalysed by naringenin degradation protein FdeJ: Avi_5494.
  5-(4-Hydroxyphenyl)-3-oxovalero-delta-lactone => 5-Hydroxy-5-(4-hydroxyphenyl)-3-oxopentanoate. 5-(4-Hydroxyphenyl)-3-oxovalero-delta-lactone + H2O <=> 5-Hydroxy-5-(4-hydroxyphenyl)-3-oxopentanoate (R13077). Catalysed by naringenin degradation protein FdeB: Avi_5486.
  5-Hydroxy-5-(4-hydroxyphenyl)-3-oxopentanoate => 4-Hydroxy-4-(4-hydroxyphenyl)-butan-2-one. 5-Hydroxy-5-(4-hydroxyphenyl)-3-oxopentanoate <=> 4-Hydroxy-4-(4-hydroxyphenyl)-butan-2-one + CO2 (R13078). Catalysed by naringenin degradation protein FdeI: Avi_5493.
  4-Hydroxy-4-(4-hydroxyphenyl)-butan-2-one => 4-Hydroxycinnamoylmethane. 4-Hydroxy-4-(4-hydroxyphenyl)-butan-2-one <=> 4-Hydroxycinnamoylmethane + H2O (R13079). Catalysed by naringenin degradation protein FdeI: Avi_5493.
  Daidzin => Daidzein. Daidzin + H2O <=> Daidzein + beta-D-Glucose (R13051, EC 3.2.1.21). Catalysed by beta-glucosidase: Avi_0107, Avi_6257; beta-glucosidase: bgl (Avi_3827), bgl (Avi_5087).
  Genistin => Genistein. Genistin + H2O <=> Genistein + beta-D-Glucose (R13052, EC 3.2.1.21). Catalysed by beta-glucosidase: Avi_0107, Avi_6257; beta-glucosidase: bgl.
  Isoquercitrin => Quercetin. Isoquercitrin + H2O <=> Quercetin + beta-D-Glucose (R13065, EC 3.2.1.21). Catalysed by beta-glucosidase: Avi_0107, Avi_6257; beta-glucosidase: bgl.
  Naringenin 7-O-beta-D-glucoside => Naringenin. Naringenin 7-O-beta-D-glucoside + H2O <=> Naringenin + beta-D-Glucose (R13081, EC 3.2.1.21). Catalysed by beta-glucosidase: Avi_0107, Avi_6257; beta-glucosidase: bgl.

This pathway is Degradation of flavonoids - Allorhizobium ampelinum.
KEGG pathway avi00946
Class: Metabolism > Biosynthesis of other secondary metabolites
